Organism: Lachancea dasiensis. Proteins placed by automatic annotation (unreviewed entries).

Member: UDP-glucose--hexose-1-phosphate uridylyltransferase (EC 2.7.7.12). Genes: LADA_0F00430G (A0A1G4JHN7)
  alpha-D-galactose 1-phosphate + UDP-alpha-D-glucose = alpha-D-glucose 1-phosphate + UDP-alpha-D-galactose [RHEA:13989]

Pathway: galactose metabolism (carbohydrate metabolism) in Lachancea dasiensis.
